Chorismate biosynthesis in Buchnera aphidicola (Therioaphis trifolii)

Class: Metabolic intermediate biosynthesis. Proteins placed by automatic annotation (unreviewed entries).

Sub-pathway: chorismate from D-erythrose 4-phosphate and phosphoenolpyruvate
Step 1 of 7: 3-deoxy-7-phosphoheptulonate synthase (EC 2.5.1.54). Genes: D9V81_00465 (A0A4D6YPE9)
  D-erythrose 4-phosphate + phosphoenolpyruvate + H2O = 7-phospho-2-dehydro-3-deoxy-D-arabino-heptonate + phosphate [RHEA:14717]
Step 2 of 7: 3-dehydroquinate synthase (EC 4.2.3.4). Genes: aroB (D9V81_01880, A0A4D6YN68)
  7-phospho-2-dehydro-3-deoxy-D-arabino-heptonate = 3-dehydroquinate + phosphate [RHEA:21968]
Step 3 of 7: 3-dehydroquinate dehydratase (EC 4.2.1.10). Genes: aroQ (D9V81_01380, A0A4D6YDV3)
  3-dehydroquinate = 3-dehydroshikimate + H2O [RHEA:21096]
Step 4 of 7: shikimate dehydrogenase (NADP(+)) (EC 1.1.1.25). Genes: aroE (D9V81_01670, A0A4D6YBM3)
  shikimate + NADP(+) = 3-dehydroshikimate + NADPH + H(+) [RHEA:17737]
Step 5 of 7: shikimate kinase (EC 2.7.1.71). Genes: aroK (D9V81_01885, A0A4D6YDN1)
  shikimate + ATP = 3-phosphoshikimate + ADP + H(+) [RHEA:13121]
Step 6 of 7: 3-phosphoshikimate 1-carboxyvinyltransferase (EC 2.5.1.19). Genes: aroA (D9V81_01085, A0A4D6YM66)
  3-phosphoshikimate + phosphoenolpyruvate = 5-O-(1-carboxyvinyl)-3-phosphoshikimate + phosphate [RHEA:21256]
Step 7 of 7: chorismate synthase (EC 4.2.3.5). Genes: aroC (D9V81_00380, A0A4D6YCQ7)
  5-O-(1-carboxyvinyl)-3-phosphoshikimate = chorismate + phosphate [RHEA:21020]
